One subsystem of Vibrio_splendidus_S52_bc47_testmultiplegenomes (TheMEMOLab/SalmonMicrobialGenomeAtlas_SMGA), a genome-scale metabolic model of Vibrio splendidus: 34 reactions and 26 genes.

reaction | equation | compartment | EC | gene rule | PMID
N-Acetyl-D-glucosamine(anhydrous)N-Acetylmuramyl-tripeptide amidase | N-Acetyl-D-glucosamine(anhydrous)N-Acetylmuramyl-tripeptide + H2O => L-alanine-D-glutamate-meso-2,6-diaminoheptanedioate + N-Acetyl-D-glucosamine(anhydrous)N-Acetylmuramic acid | cytosol | - | Vibrio_splendidus_S52_bc47__testmultiplegenomes.RAST.CDS.1576 or (Vibrio_splendidus_S52_bc47__testmultiplegenomes.RAST.CDS.840 or Vibrio_splendidus_S52_bc47__testmultiplegenomes.RAST.CDS.763) | -
L-alanyl-gamma-glutamate epimerase | L-alanine-D-glutamate <=> L-alanine-L-glutamate | cytosol | 5.1.1.20 | Vibrio_splendidus_S52_bc47__testmultiplegenomes.RAST.CDS.4004 | -
apolipoprotein N-acyltransferase (phosphatidylethanolamine, periplasm) | applipoprotein + phosphatidylethanolamine (dihexadecanoyl, n-C16:0) <=> 2-Acyl-sn-glycero-3-phosphoethanolamine (n-C16:0) + H+ + Lipoprotein | cytosol | - | Vibrio_splendidus_S52_bc47__testmultiplegenomes.RAST.CDS.321 | -
apolipoprotein N-acyltransferase (phosphatidylglycerol, periplasm) | applipoprotein + Phosphatidylglycerol (dihexadecanoyl, n-C16:0) <=> 2-Acyl-sn-glycero-3-phosphoglycerol (n-C16:0) + H+ + Lipoprotein | cytosol | - | Vibrio_splendidus_S52_bc47__testmultiplegenomes.RAST.CDS.321 | -
anhydrous-N-Acetylmuramyl-tripeptide amidase | 1,6-anhydrous-N-Acetylmuramyl-tripeptide + H2O => L-alanine-D-glutamate-meso-2,6-diaminoheptanedioate + 1,6-anhydrous-N-Acetylmuramate | cytosol | - | Vibrio_splendidus_S52_bc47__testmultiplegenomes.RAST.CDS.1576 or (Vibrio_splendidus_S52_bc47__testmultiplegenomes.RAST.CDS.840 or Vibrio_splendidus_S52_bc47__testmultiplegenomes.RAST.CDS.763) | -
1,6-anhydrous-N-Acetylmuramate kinase | 1,6-anhydrous-N-Acetylmuramate + ATP + H2O => N-acetylmuramate 6-phosphate + ADP + H+ | cytosol | - | Vibrio_splendidus_S52_bc47__testmultiplegenomes.RAST.CDS.500 | -
N-acetylmuramate 6-phosphate hydrolase | N-acetylmuramate 6-phosphate + H2O => N-acetyl-D-glucosamine 6-phosphate(2-) + D-lactate | cytosol | 4.2.1.126 | Vibrio_splendidus_S52_bc47__testmultiplegenomes.RAST.CDS.501 | -
anhydrous-N-Acetylmuramyl-tetrapeptide amidase | 1,6-anhydrous-N-Acetylmuramyl-tetrapeptide + H2O => L-alanine-D-glutamate-meso-2,6-diaminoheptanedioate-D-alanine + 1,6-anhydrous-N-Acetylmuramate | cytosol | - | Vibrio_splendidus_S52_bc47__testmultiplegenomes.RAST.CDS.1576 or (Vibrio_splendidus_S52_bc47__testmultiplegenomes.RAST.CDS.763 or Vibrio_splendidus_S52_bc47__testmultiplegenomes.RAST.CDS.840) | -
UDP-N-acetylmuramate:L-alanyl-gamma-D-glutamyl-meso-diaminopimelate-D-alanine ligase | L-alanine-D-glutamate-meso-2,6-diaminoheptanedioate-D-alanine + ATP + UDP-N-acetylmuramate => ADP + H+ + phosphate + UDP-N-acetylmuramoyl-L-alanyl-D-gamma-glutamyl-meso-2,6-diaminopimelate-D-alanine | cytosol | - | Vibrio_splendidus_S52_bc47__testmultiplegenomes.RAST.CDS.1403 | -
glucosamine-1-phosphate N-acetyltransferase | Acetyl-CoA + D-Glucosamine 1-phosphate => N-Acetyl-D-glucosamine 1-phosphate + CoA + H+ | cytosol | 2.3.1.157, 2.3.1.4 | Vibrio_splendidus_S52_bc47__testmultiplegenomes.RAST.CDS.1073 and Vibrio_splendidus_S52_bc47__testmultiplegenomes.RAST.CDS.1073 | -
glutamine synthetase (uaaAgld) | ATP + Ammonium + Undecaprenyl-diphospho-N-acetylmuramoyl-(N-acetylglucosamine)-L-alanyl-D-glutamyl-L-lysyl-D-alanyl-D-alanine => ADP + H+ + phosphate + Undecaprenyl-diphospho-N-acetylmuramoyl-(N-acetylglucosamine)-L-alanyl-D-glutaminyl-L-lysyl-D-alanyl-D-alanine | cytosol | 6.3.1.2 | Vibrio_splendidus_S52_bc47__testmultiplegenomes.RAST.CDS.965 | -
Hexadecanoyl(palmitoyl)-glycerol-3-phosphate O-acyltransferase | Glycerol 3-phosphate + fa6coa,Iso-C16:0 CoA Isohexadecanoyl-CoA <=> 1-hexadecanoyl-sn-glycerol 3-phosphate + CoA | cytosol | - | Vibrio_splendidus_S52_bc47__testmultiplegenomes.RAST.CDS.1186 | -
murein D,D-carboxypeptidase (murein5px4p) (periplasm) | H2O + two disacharide linked murein units, pentapeptide crosslinked tetrapeptide (A2pm->D-ala) (middle of chain) <=> D-alanine + two disacharide linked murein units, tetrapeptide corsslinked tetrapeptide (A2pm->D-ala) (middle of chain) | cytosol | - | Vibrio_splendidus_S52_bc47__testmultiplegenomes.RAST.CDS.331 or Vibrio_splendidus_S52_bc47__testmultiplegenomes.RAST.CDS.1628 or Vibrio_splendidus_S52_bc47__testmultiplegenomes.RAST.CDS.3657 | -
murein D,D-carboxypeptidase (murein5p4p) (periplasm) | H2O + two linked disacharide pentapeptide and tetrapeptide murein units (uncrosslinked, middle of chain) <=> D-alanine + two linked disacharide tetrapeptide murein units (uncrosslinked, middle of chain) | cytosol | - | Vibrio_splendidus_S52_bc47__testmultiplegenomes.RAST.CDS.3657 or Vibrio_splendidus_S52_bc47__testmultiplegenomes.RAST.CDS.1628 or Vibrio_splendidus_S52_bc47__testmultiplegenomes.RAST.CDS.331 | -
murein D,D-endopeptidase (murein4px4px4p) (periplasm) | H2O + three disacharide linked murein units (tetrapeptide crosslinked tetrapeptide (A2pm->D-ala) & tetrapeptide corsslinked tetrapepti... <Preview truncated at 128 characters> <=> three disacharide linked murein units (tetrapeptide crosslinked tetrapeptide (A2pm->D-ala), one uncrosslinked tetrapaptide) (mid... <Preview truncated at 128 characters> | cytosol | - | Vibrio_splendidus_S52_bc47__testmultiplegenomes.RAST.CDS.3657 or Vibrio_splendidus_S52_bc47__testmultiplegenomes.RAST.CDS.1628 or Vibrio_splendidus_S52_bc47__testmultiplegenomes.RAST.CDS.331 | -
phosphoglucosamine mutase | D-Glucosamine 1-phosphate <=> D-Glucosamine 6-phosphate | cytosol | 5.4.2.10 | Vibrio_splendidus_S52_bc47__testmultiplegenomes.RAST.CDS.1635 | -
Stearoyl-glycerol-3-phosphate O-acyltransferase | Glycerol 3-phosphate + Stearoyl-CoA (n-C18:0CoA) => 1-octadecanoyl-sn-glycerol 3-phosphate + CoA | cytosol | - | Vibrio_splendidus_S52_bc47__testmultiplegenomes.RAST.CDS.1186 | -
Tetradecanoyl-CoA(myristoyl)-glycerol-3-phosphate O-acyltransferase | Glycerol 3-phosphate + Tetradecanoyl-CoA (n-C14:0CoA) <=> 1-tetradecanoyl-sn-glycerol 3-phosphate + CoA | cytosol | - | Vibrio_splendidus_S52_bc47__testmultiplegenomes.RAST.CDS.1186 | -
DTDP-4-Dehydrorhamnose 3, 5-Epimerase | dTDP-4-dehydro-6-deoxy-alpha-D-glucose(2-) => dTDP-4-dehydro-6-deoxy-L-mannose(2-) | cytosol | 5.1.3.13 | - | -
UDP-N-acetylmuramoyl-L-alanyl-D-glutamyl-L-lysine:alanyl-D-alanine | D-Alanyl-D-alanine + ATP + UDP-N-acetylmuramoyl-L-alanyl-gamma-D-glutamyl-L-lysine <=> ADP + H+ + phosphate + UDP-N-acetylmuramoyl-L-alanyl-gamma-D-glutamyl-L-lysyl-D-alanyl-D-alanine | cytosol | - | Vibrio_splendidus_S52_bc47__testmultiplegenomes.RAST.CDS.583 | -
phospho-N-acetylmuramoyl-pentapeptide-transferase (gamma-glutamate) | UDP-N-acetylmuramoyl-L-alanyl-gamma-D-glutamyl-L-lysyl-D-alanyl-D-alanine + Undecaprenyl phosphate => Undecaprenyl-diphospho-N-acetylmuramoyl-L-alanyl-gamma-D-glutamyl-L-lysyl-D-alanyl-D-alanine + UMP | cytosol | 2.7.8.13 | Vibrio_splendidus_S52_bc47__testmultiplegenomes.RAST.CDS.582 | -
UDP-N-acetylglucosamine-N-acetylmuramyl-(pentapeptide)pyrophosphoryl-undecaprenol N-acetylglucosamine transferase | Undecaprenyl-diphospho-N-acetylmuramoyl-L-alanyl-gamma-D-glutamyl-L-lysyl-D-alanyl-D-alanine + UDP-N-acetyl-alpha-D-glucosamine(2-) => H+ + Undecaprenyl-diphospho-N-acetylmuramoyl-(N-acetylglucosamine)-L-alanyl-gamma-D-glutamyl-L-lysyl-D-alanyl-D-alanine + UDP | cytosol | 2.4.1.227 | Vibrio_splendidus_S52_bc47__testmultiplegenomes.RAST.CDS.579 | -
glutamine synthetase (uaaGgla) | ATP + Ammonium + Undecaprenyl-diphospho-N-acetylmuramoyl-(N-acetylglucosamine)-L-alanyl-gamma-D-glutamyl-L-lysyl-D-alanyl-D-alanine => ADP + H+ + phosphate + Undecaprenyl-diphospho-N-acetylmuramoyl-(N-acetylglucosamine)-L-alanyl-D-isoglutaminyl-L-lysyl-D-alanyl-D-alanine | cytosol | 6.3.1.2, 6.3.5.- | Vibrio_splendidus_S52_bc47__testmultiplegenomes.RAST.CDS.965 | -
UDP-N-acetylenolpyruvoylglucosamine reductase | H+ + NADPH + UDP-N-acetyl-3-O-(1-carboxyvinyl)-D-glucosamine => NADP+ + UDP-N-acetylmuramate | cytosol | 1.3.1.98 | Vibrio_splendidus_S52_bc47__testmultiplegenomes.RAST.CDS.1201 | -
UDP-N-acetylmuramoyl-L-alanine synthetase | L-alanine + ATP + UDP-N-acetylmuramate => ADP + H+ + phosphate + UDP-N-acetylmuramoyl-L-alanine | cytosol | 6.3.2.8 | Vibrio_splendidus_S52_bc47__testmultiplegenomes.RAST.CDS.578 | -
UDP-N-acetylmuramoyl-L-alanyl-D-glutamate synthetase | ATP + D-Glutamate + UDP-N-acetylmuramoyl-L-alanine => ADP + H+ + phosphate + UDP-N-acetylmuramoyl-L-alanyl-D-glutamate | cytosol | 6.3.2.9 | Vibrio_splendidus_S52_bc47__testmultiplegenomes.RAST.CDS.581 | -
UDP-N-acetylmuramoyl-L-alanyl-D-glutamyl-meso-2,6-diaminopimelate synthetase | meso-2,6-Diaminoheptanedioate + ATP + UDP-N-acetylmuramoyl-L-alanyl-D-glutamate => ADP + H+ + phosphate + UDP-N-acetylmuramoyl-L-alanyl-D-gamma-glutamyl-meso-2,6-diaminopimelate | cytosol | 6.3.2.13 | Vibrio_splendidus_S52_bc47__testmultiplegenomes.RAST.CDS.584 | -
UDP-N-acetylmuramoyl-L-alanyl-D-glutamyl-meso-2,6-diaminopimeloyl-D-alanyl-D-alanine synthetase | D-Alanyl-D-alanine + ATP + UDP-N-acetylmuramoyl-L-alanyl-D-gamma-glutamyl-meso-2,6-diaminopimelate => ADP + H+ + phosphate + UDP-N-acetylmuramoyl-L-alanyl-D-glutamyl-meso-2,6-diaminopimeloyl-D-alanyl-D-alanine | cytosol | 6.3.2.10 | Vibrio_splendidus_S52_bc47__testmultiplegenomes.RAST.CDS.583 | -
phospho-N-acetylmuramoyl-pentapeptide-transferase (meso-2,6-diaminopimelate) | Undecaprenyl phosphate + UDP-N-acetylmuramoyl-L-alanyl-D-glutamyl-meso-2,6-diaminopimeloyl-D-alanyl-D-alanine => Undecaprenyl-diphospho-N-acetylmuramoyl-L-alanyl-D-glutamyl-meso-2,6-diaminopimeloyl-D-alanyl-D-alanine + UMP | cytosol | 2.7.8.13 | Vibrio_splendidus_S52_bc47__testmultiplegenomes.RAST.CDS.582 | -
UDP-N-acetylglucosamine-N-acetylmuramyl-(pentapeptide)pyrophosphoryl-undecaprenol N-acetylglucosamine transferase | UDP-N-acetyl-alpha-D-glucosamine(2-) + Undecaprenyl-diphospho-N-acetylmuramoyl-L-alanyl-D-glutamyl-meso-2,6-diaminopimeloyl-D-alanyl-D-alanine => H+ + Undecaprenyl-diphospho-N-acetylmuramoyl-(N-acetylglucosamine)-L-ala-D-glu-meso-2,6-diaminopimeloyl-D-ala-D-ala + UDP | cytosol | 2.4.1.227 | Vibrio_splendidus_S52_bc47__testmultiplegenomes.RAST.CDS.579 | -
glutamine synthetase (uaagmda) | ATP + Ammonium + Undecaprenyl-diphospho-N-acetylmuramoyl-(N-acetylglucosamine)-L-ala-D-glu-meso-2,6-diaminopimeloyl-D-ala-D-ala => ADP + H+ + phosphate + Undecaprenyl-diphospho-N-acetylmuramoyl-(N-acetylglucosamine)-L-alanyl-D-glutaminyl-meso-2,6-diaminopimeloyl-D-alanyl-D-alanine | cytosol | 6.3.1.2 | Vibrio_splendidus_S52_bc47__testmultiplegenomes.RAST.CDS.965 | -
Peptidoglycan subunit synthesis | Peptidoglycan polymer (n-1 subunits) + H+ + Undecaprenyl-diphospho-N-acetylmuramoyl-(N-acetylglucosamine)-L-ala-D-glu-meso-2,6-diaminopimeloyl-D-ala-D-ala => Peptidoglycan polymer (n subunits) + CO2 + Undecaprenyl diphosphate | cytosol | - | Vibrio_splendidus_S52_bc47__testmultiplegenomes.RAST.CDS.1595 or Vibrio_splendidus_S52_bc47__testmultiplegenomes.RAST.CDS.1297 | -
undecaprenyl-diphosphatase | H2O + Undecaprenyl diphosphate => H+ + phosphate + Undecaprenyl phosphate | cytosol | - | Vibrio_splendidus_S52_bc47__testmultiplegenomes.RAST.CDS.624 | -
URFGTT | 2-Octaprenyl-6-methoxy-1,4-benzoquinone + S-Adenosyl-L-methionine => 2-Octaprenyl-3-methyl-6-methoxy-1,4-benzoquinone + S-Adenosyl-L-homocysteine + H+ | cytosol | 2.1.1.163, 2.1.1.201 | Vibrio_splendidus_S52_bc47__testmultiplegenomes.RAST.CDS.988 | -

Subsystem: Cell wall biosynthesis